# Arginine biosynthesis - Pectobacterium versatile
KEGG pathway pvz00220
Organism: Pectobacterium versatile (Prokaryotes > Bacteria > Enterobacteria > Pectobacterium)
Projected from a reference pathway through KEGG orthologs, so not all of it need apply to this organism.
Class: Metabolism > Amino acid metabolism

Ornithine biosynthesis, glutamate => ornithine (module M00028, complete in this genome):
Step 1: L-Glutamate => N-Acetyl-L-glutamate. Acetyl-CoA + L-Glutamate <=> CoA + N-Acetyl-L-glutamate (R00259, EC 2.3.1.1). Catalysed by amino-acid N-acetyltransferase: argA (OA04_10510).
Step 2: N-Acetyl-L-glutamate => N-Acetyl-L-glutamate 5-phosphate. ATP + N-Acetyl-L-glutamate <=> ADP + N-Acetyl-L-glutamate 5-phosphate (R02649, EC 2.7.2.8). Catalysed by acetylglutamate kinase: argB (OA04_02080).
Step 3: N-Acetyl-L-glutamate 5-phosphate => N-Acetyl-L-glutamate 5-semialdehyde. N-Acetyl-L-glutamate 5-semialdehyde + Orthophosphate + NADP+ <=> N-Acetyl-L-glutamate 5-phosphate + NADPH + H+ (R03443, EC 1.2.1.38). Catalysed by N-acetyl-gamma-glutamyl-phosphate reductase: argC (OA04_02070).
Step 4: N-Acetyl-L-glutamate 5-semialdehyde => N-Acetylornithine. N-Acetylornithine + 2-Oxoglutarate <=> N-Acetyl-L-glutamate 5-semialdehyde + L-Glutamate (R02283, EC 2.6.1.11). Catalysed by acetylornithine/N-succinyldiaminopimelate aminotransferase: argD (OA04_41170).
Step 5: N-Acetylornithine => L-Ornithine. N-Acetylornithine + H2O <=> Acetate + L-Ornithine (R00669, EC 3.5.1.16). Catalysed by acetylornithine deacetylase: argE (OA04_02060).

Arginine biosynthesis, ornithine => arginine (module M00844, complete in this genome):
Step 1: Carbamoyl phosphate + L-Ornithine => L-Citrulline. Carbamoyl phosphate + L-Ornithine <=> Orthophosphate + L-Citrulline (R01398, EC 2.1.3.3). Catalysed by ornithine carbamoyltransferase: argI (OA04_04430).
Step 2: L-Citrulline + L-Aspartate => N-(L-Arginino)succinate. ATP + L-Citrulline + L-Aspartate <=> AMP + Diphosphate + N-(L-Arginino)succinate (R01954, EC 6.3.4.5). Catalysed by argininosuccinate synthase: argG (OA04_01150).
Step 3: N-(L-Arginino)succinate => L-Arginine + Fumarate. N-(L-Arginino)succinate <=> Fumarate + L-Arginine (R01086, EC 4.3.2.1). Catalysed by argininosuccinate lyase: argH (OA04_02090).

Ornithine-ammonia cycle (module M00978, partly present):
Step 1: Ammonia => L-Glutamine. ATP + L-Glutamate + Ammonia <=> ADP + Orthophosphate + L-Glutamine (R00253, EC 6.3.1.2). Catalysed by glutamine synthetase: glnA (OA04_00350).
Step 2: L-Glutamine => Carbamoyl phosphate. 2 ATP + L-Glutamine + HCO3- + H2O <=> 2 ADP + Orthophosphate + L-Glutamate + Carbamoyl phosphate (R00575, EC 6.3.5.5). Catalysed by carbamoyl-phosphate synthase large subunit: carB (OA04_39150); carbamoyl-phosphate synthase small subunit: carA (OA04_39160).
Step 3: Carbamoyl phosphate => L-Citrulline. Reaction R01398 (argI), as in step 1 of module M00844.
Step 4: L-Citrulline => N-(L-Arginino)succinate. Reaction R01954 (argG), as in step 2 of module M00844.
Step 5: N-(L-Arginino)succinate => L-Arginine. Reaction R01086 (argH), as in step 3 of module M00844.
Step 6: L-Arginine => CO2 + Ammonia. Reaction R13308. No gene is listed for this step.

Further reactions:
- N-Acetyl-L-citrulline => L-Citrulline. N-Acetyl-L-citrulline + H2O <=> Acetate + L-Citrulline (R09107, EC 3.5.1.16). Catalysed by acetylornithine deacetylase: argE.
- L-Glutamate <=> Ammonia. L-Glutamate + NADP+ + H2O <=> 2-Oxoglutarate + Ammonia + NADPH + H+ (R00248, EC 1.4.1.4). Catalysed by glutamate dehydrogenase (NADP+): gdhA (OA04_00580).
- L-Glutamine => Ammonia. L-Glutamine + H2O <=> L-Glutamate + Ammonia (R00256, EC 6.3.5.5). Catalysed by carbamoyl-phosphate synthase large subunit: carB; carbamoyl-phosphate synthase small subunit: carA.
- Urea <=> Urea-1-carboxylate. ATP + Urea + HCO3- <=> ADP + Orthophosphate + Urea-1-carboxylate (R00774, EC 6.3.4.6). Catalysed by urea/guanidine carboxylase: OA04_18620, ucaA (OA04_21110).
- Urea-1-carboxylate => CO2. Urea-1-carboxylate + H2O <=> 2 CO2 + 2 Ammonia (R00005, EC 3.5.1.54). Catalysed by allophanate hydrolase: ucaB (OA04_21100).
- 2-Oxoglutarate => L-Glutamate. L-Alanine + 2-Oxoglutarate <=> Pyruvate + L-Glutamate (R00258, EC 2.6.1.2). Catalysed by alanine-synthesizing transaminase: alaA (OA04_30240).
- 2-Oxoglutarate => L-Glutamate. L-Aspartate + 2-Oxoglutarate <=> Oxaloacetate + L-Glutamate (R00355, EC 2.6.1.1). Catalysed by aspartate aminotransferase: aatA (OA04_09390); aspartate aminotransferase: aspC (OA04_24840).

Modules complete in this genome:
- Ornithine biosynthesis, glutamate => ornithine (M00028)
- Arginine biosynthesis, ornithine => arginine (M00844)
